# beta-Alanine metabolism - Penaeus japonicus (kuruma prawn)
KEGG pathway pja00410
Organism: Penaeus japonicus (kuruma prawn) (Eukaryotes > Animals > other Arthropods > Crustaceans)
The steps and any description are KEGG's general ones. This genome's genes are matched to them by orthology.
Class: Metabolism > Metabolism of other amino acids

## Pyrimidine degradation, uracil => beta-alanine, thymine => 3-aminoisobutanoate (module M00046, complete in this genome)
1) Uracil <=> 5,6-Dihydrouracil. 5,6-Dihydrouracil + NADP+ <=> Uracil + NADPH + H+ (R00978, EC 1.3.1.2). Catalysed by dihydropyrimidine dehydrogenase (NADP+): 122260966.
2) 5,6-Dihydrouracil <=> 3-Ureidopropionate. 5,6-Dihydrouracil + H2O <=> 3-Ureidopropionate (R02269, EC 3.5.2.2). Catalysed by dihydropyrimidinase: CRMP (122255788).
3) 3-Ureidopropionate <=> beta-Alanine. 3-Ureidopropionate + H2O <=> beta-Alanine + CO2 + Ammonia (R00905, EC 3.5.1.6). Catalysed by beta-ureidopropionase: pyd3 (122255206).
4) New starting compound: Thymine => (R)-5,6-Dihydrothymine. (R)-5,6-Dihydrothymine + NADP+ <=> Thymine + NADPH + H+ (R01415, EC 1.3.1.2). Catalysed by dihydropyrimidine dehydrogenase (NADP+): 122260966.
5) (R)-5,6-Dihydrothymine => (R)-3-Ureidoisobutyrate. (R)-5,6-Dihydrothymine + H2O <=> (R)-3-Ureidoisobutyrate (R03055, EC 3.5.2.2). Catalysed by dihydropyrimidinase: CRMP.
6) (R)-3-Ureidoisobutyrate => (R)-3-Amino-2-methylpropanoate. (R)-3-Ureidoisobutyrate + H2O <=> (R)-3-Amino-2-methylpropanoate + CO2 + Ammonia (R04666, EC 3.5.1.6). Catalysed by beta-ureidopropionase: pyd3.

## Malonate semialdehyde pathway, propanoyl-CoA => acetyl-CoA (module M00013, partly present)
1) Propanoyl-CoA <=> Propenoyl-CoA. Propanoyl-CoA + Oxygen <=> Propenoyl-CoA + Hydrogen peroxide (R12356, EC 1.3.3.6). Catalysed by acyl-CoA oxidase: ACOX1 (122253997), 122261752.
2) Propenoyl-CoA <=> 3-Hydroxypropionyl-CoA. 3-Hydroxypropionyl-CoA <=> Propenoyl-CoA + H2O (R03045, EC 4.2.1.17). Catalysed by enoyl-CoA hydratase: Echs1 (122258044); enoyl-CoA hydratase / long-chain 3-hydroxyacyl-CoA dehydrogenase: Mtpalpha (122242720).
3) 3-Hydroxypropionyl-CoA <=> 3-Hydroxypropanoate. 3-Hydroxypropanoate + CoA <=> 3-Hydroxypropionyl-CoA + H2O (R03158, EC 3.1.2.4). Catalysed by 3-hydroxyisobutyryl-CoA hydrolase: Hibch (122255194).
4) 3-Hydroxypropanoate <=> 3-Oxopropanoate. Reaction R01608. No gene is listed for this step.
5) 3-Oxopropanoate => Acetyl-CoA. 3-Oxopropanoate + CoA + NAD+ <=> Acetyl-CoA + CO2 + NADH + H+ (R00705, EC 1.2.1.18, 1.2.1.27). Catalysed by malonate-semialdehyde dehydrogenase (acetylating) / methylmalonate-semialdehyde dehydrogenase: 122257039. Alternatively: 3-Oxopropanoate + CoA + NADP+ <=> Acetyl-CoA + CO2 + NADPH + H+ (R00706, EC 1.2.1.18). Catalysed by malonate-semialdehyde dehydrogenase (acetylating) / methylmalonate-semialdehyde dehydrogenase: 122257039.

## Further reactions
- beta-Alanine <=> 3-Oxopropanoate. beta-Alanine + 2-Oxoglutarate <=> 3-Oxopropanoate + L-Glutamate (R00908, EC 2.6.1.19). Catalysed by 4-aminobutyrate aminotransferase / (S)-3-amino-2-methylpropionate transaminase: Gabat (122262548).
- Carnosine => beta-Alanine + L-Histidine. Carnosine + H2O <=> beta-Alanine + L-Histidine (R01166, EC 3.4.13.18). Catalysed by cytosolic nonspecific dipeptidase: Cndp2 (122259274).
- L-Aspartate => beta-Alanine. L-Aspartate <=> beta-Alanine + CO2 (R00489, EC 4.1.1.15). Catalysed by glutamate decarboxylase: Gad1 (122256812).
- Malonyl-CoA => Acetyl-CoA. Malonyl-CoA <=> Acetyl-CoA + CO2 (R00233, EC 4.1.1.9). Catalysed by malonyl-CoA decarboxylase: 122259083.
- Spermine => Spermidine + 3-Aminopropanal. Spermine + Oxygen + H2O <=> Spermidine + 3-Aminopropanal + Hydrogen peroxide (R09076, EC 1.5.3.16). Catalysed by spermine oxidase: 122259681.
- 3-Aminopropanal => beta-Alanine. 3-Aminopropanal + NAD+ + H2O <=> beta-Alanine + NADH + H+ (R00904, EC 1.2.1.3, 1.2.1.5). Catalysed by aldehyde dehydrogenase (NAD+): 122248064; aldehyde dehydrogenase (NAD(P)+): 122244371; aldehyde dehydrogenase family 9 member A1: LOC122249287 (122249287); aldehyde dehydrogenase family 7 member A1: Aldh7A1 (122248207).
- 4-Aminobutyraldehyde => 4-Aminobutanoate. 4-Aminobutyraldehyde + NAD+ + H2O <=> 4-Aminobutanoate + NADH + H+ (R02549, EC 1.2.1.3). Catalysed by aldehyde dehydrogenase (NAD+): 122248064; aldehyde dehydrogenase family 9 member A1: LOC122249287; aldehyde dehydrogenase family 7 member A1: Aldh7A1.

## Modules complete in this genome
- Pyrimidine degradation, uracil => beta-alanine, thymine => 3-aminoisobutanoate (M00046)
